NADH dehydrogenase in Acidothermaceae bacterium B102

Genome GCA_033097465.1 (Actinomycetota); 14 of 15 orthologous groups present.

- NuoB, NADH:ubiquinone oxidoreductase 20 kD subunit (chain B) or related Fe-S oxidoreductase (COG0377; EC 7.1.1.2): acdb102_08360 (BEP12525.1, 244 aa), acdb102_08780 (BEP12567.1, 200 aa)
  a ubiquinone + NADH + 5 H(+)(in) = a ubiquinol + NAD(+) + 4 H(+)(out)
- NuoD, NADH:ubiquinone oxidoreductase 49 kD subunit (chain D) (COG0649; EC 7.1.1.2): acdb102_08760 (BEP12565.1, 448 aa), acdb102_26380 (BEP14327.1, 398 aa)
  a ubiquinone + NADH + 5 H(+)(in) = a ubiquinol + NAD(+) + 4 H(+)(out)
- NuoK, NADH:ubiquinone oxidoreductase subunit 11 or 4L (chain K) (COG0713; EC 7.1.1.2): acdb102_08310 (BEP12520.1, 108 aa), acdb102_08690 (BEP12558.1, 99 aa)
  a ubiquinone + NADH + 5 H(+)(in) = a ubiquinol + NAD(+) + 4 H(+)(out)
- NuoA, NADH:ubiquinone oxidoreductase subunit 3 (chain A) (COG0838; EC 7.1.1.2): acdb102_08370 (BEP12526.1, 122 aa), acdb102_08790 (BEP12568.1, 123 aa)
  a ubiquinone + NADH + 5 H(+)(in) = a ubiquinol + NAD(+) + 4 H(+)(out)
- NuoJ, NADH:ubiquinone oxidoreductase subunit 6 (chain J) (COG0839; EC 7.1.1.2): acdb102_08320 (BEP12521.1, 189 aa), acdb102_08700 (BEP12559.1, 260 aa)
  a ubiquinone + NADH + 5 H(+)(in) = a ubiquinol + NAD(+) + 4 H(+)(out)
- NuoC, NADH:ubiquinone oxidoreductase 27 kD subunit (chain C) (COG0852; EC 7.1.1.2): acdb102_08350 (BEP12524.1, 187 aa), acdb102_08770 (BEP12566.1, 232 aa)
  a ubiquinone + NADH + 5 H(+)(in) = a ubiquinol + NAD(+) + 4 H(+)(out)
- NuoH, NADH:ubiquinone oxidoreductase subunit 1 (chain H) (COG1005; EC 7.1.1.2): acdb102_08340 (BEP12523.1, 320 aa), acdb102_08720 (BEP12561.1, 469 aa)
  a ubiquinone + NADH + 5 H(+)(in) = a ubiquinol + NAD(+) + 4 H(+)(out)
- NuoN, NADH:ubiquinone oxidoreductase subunit 2 (chain N) (COG1007; EC 7.1.1.2): acdb102_08280 (BEP12517.1, 499 aa), acdb102_08660 (BEP12555.1, 513 aa)
  a ubiquinone + NADH + 5 H(+)(in) = a ubiquinol + NAD(+) + 4 H(+)(out)
- NuoM, NADH:ubiquinone oxidoreductase subunit 4 (chain M) (COG1008; EC 7.1.1.2): acdb102_08290 (BEP12518.1, 545 aa), acdb102_08670 (BEP12556.1, 580 aa)
  a ubiquinone + NADH + 5 H(+)(in) = a ubiquinol + NAD(+) + 4 H(+)(out)
- NuoL, Membrane H+-translocase/NADH:ubiquinone oxidoreductase subunit 5 (chain L)/Multisubunit Na+/H+ antiporter, MnhA subunit (COG1009; EC 7.1.1.2): acdb102_08300 (BEP12519.1, 640 aa), acdb102_08680 (BEP12557.1, 652 aa)
  a ubiquinone + NADH + 5 H(+)(in) = a ubiquinol + NAD(+) + 4 H(+)(out)
- NuoG, NADH dehydrogenase/NADH:ubiquinone oxidoreductase 75 kD subunit (chain G) (COG1034; EC 7.1.1.2): acdb102_08730 (BEP12562.1, 824 aa)
  a ubiquinone + NADH + 5 H(+)(in) = a ubiquinol + NAD(+) + 4 H(+)(out)
- NuoI, Formate hydrogenlyase subunit 6/NADH:ubiquinone oxidoreductase 23 kD subunit (chain I) (COG1143; EC 7.1.1.2): acdb102_08330 (BEP12522.1, 188 aa), acdb102_08710 (BEP12560.1, 207 aa)
  a ubiquinone + NADH + 5 H(+)(in) = a ubiquinol + NAD(+) + 4 H(+)(out)
- NuoF, NADH:ubiquinone oxidoreductase, NADH-binding 51 kD subunit (chain F) (COG1894; EC 7.1.1.2): acdb102_08740 (BEP12563.1, 435 aa), acdb102_12190 (BEP12908.1, 391 aa), acdb102_27890 (BEP14478.1, 422 aa)
  a ubiquinone + NADH + 5 H(+)(in) = a ubiquinol + NAD(+) + 4 H(+)(out)
- NuoE, NADH:ubiquinone oxidoreductase 24 kD subunit (chain E) (COG1905; EC 7.1.1.2): acdb102_08750 (BEP12564.1, 230 aa)
  a ubiquinone + NADH + 5 H(+)(in) = a ubiquinol + NAD(+) + 4 H(+)(out)
Not found in this genome: NDUFA12 (COG3761)
